Fatty acid biosynthesis - Allofrancisella frigidaquae
KEGG pathway afri00061
Organism: Allofrancisella frigidaquae (Prokaryotes > Bacteria > other Gammaproteobacteria > Allofrancisella)
Genes are placed on KEGG's reference pathway by orthology. The organism may not use every step.
Class: Metabolism > Lipid metabolism

Fatty acid biosynthesis, elongation (module M00083, complete in this genome):
1) Acetyl-[acyl-carrier protein] + Malonyl-[acyl-carrier protein] => Acetoacetyl-[acp]. Acetyl-[acyl-carrier protein] + Malonyl-[acyl-carrier protein] <=> Acetoacetyl-[acp] + CO2 + Acyl-carrier protein (R04355, EC 2.3.1.179). Catalysed by 3-oxoacyl-[acyl-carrier-protein] synthase II: fabF (E3E15_05775).
2) Acetoacetyl-[acp] <=> (3R)-3-Hydroxybutanoyl-[acyl-carrier protein]. (3R)-3-Hydroxybutanoyl-[acyl-carrier protein] + NADP+ <=> Acetoacetyl-[acp] + NADPH + H+ (R04533, EC 1.1.1.100). Catalysed by 3-oxoacyl-[acyl-carrier protein] reductase: fabG (E3E15_05785).
3) (3R)-3-Hydroxybutanoyl-[acyl-carrier protein] <=> But-2-enoyl-[acyl-carrier protein]. (3R)-3-Hydroxybutanoyl-[acyl-carrier protein] <=> But-2-enoyl-[acyl-carrier protein] + H2O (R04428, EC 4.2.1.59). Catalysed by 3-hydroxyacyl-[acyl-carrier-protein] dehydratase: fabZ (E3E15_01455).
4) But-2-enoyl-[acyl-carrier protein] <=> Butyryl-[acp]. Butyryl-[acp] + NAD+ <=> But-2-enoyl-[acyl-carrier protein] + NADH + H+ (R04429, EC 1.3.1.9). Catalysed by enoyl-[acyl-carrier protein] reductase I: E3E15_04730. Alternatively: Butyryl-[acp] + NADP+ <=> But-2-enoyl-[acyl-carrier protein] + NADPH + H+ (R04430, EC 1.3.1.10). Catalysed by enoyl-[acyl-carrier protein] reductase I: E3E15_04730.
5) Butyryl-[acp] + Malonyl-[acyl-carrier protein] => 3-Oxohexanoyl-[acp]. Butyryl-[acp] + Malonyl-[acyl-carrier protein] <=> 3-Oxohexanoyl-[acp] + CO2 + Acyl-carrier protein (R04952, EC 2.3.1.179). Catalysed by 3-oxoacyl-[acyl-carrier-protein] synthase II: fabF.
6) 3-Oxohexanoyl-[acp] <=> (3R)-3-Hydroxyhexanoyl-[acyl-carrier protein]. (3R)-3-Hydroxyhexanoyl-[acyl-carrier protein] + NADP+ <=> 3-Oxohexanoyl-[acp] + NADPH + H+ (R04953, EC 1.1.1.100). Catalysed by 3-oxoacyl-[acyl-carrier protein] reductase: fabG.
7) (3R)-3-Hydroxyhexanoyl-[acyl-carrier protein] <=> trans-Hex-2-enoyl-[acp]. (3R)-3-Hydroxyhexanoyl-[acyl-carrier protein] <=> trans-Hex-2-enoyl-[acp] + H2O (R04954, EC 4.2.1.59). Catalysed by 3-hydroxyacyl-[acyl-carrier-protein] dehydratase: fabZ.
8) trans-Hex-2-enoyl-[acp] <=> Hexanoyl-[acp]. Hexanoyl-[acp] + NAD+ <=> trans-Hex-2-enoyl-[acp] + NADH + H+ (R04955, EC 1.3.1.9). Catalysed by enoyl-[acyl-carrier protein] reductase I: E3E15_04730. Alternatively: Hexanoyl-[acp] + NADP+ <=> trans-Hex-2-enoyl-[acp] + NADPH + H+ (R04956, EC 1.3.1.10). Catalysed by enoyl-[acyl-carrier protein] reductase I: E3E15_04730.
9) Hexanoyl-[acp] + Malonyl-[acyl-carrier protein] => 3-Oxooctanoyl-[acp]. Hexanoyl-[acp] + Malonyl-[acyl-carrier protein] <=> 3-Oxooctanoyl-[acp] + CO2 + Acyl-carrier protein (R04957, EC 2.3.1.179). Catalysed by 3-oxoacyl-[acyl-carrier-protein] synthase II: fabF.
10) 3-Oxooctanoyl-[acp] <=> (3R)-3-Hydroxyoctanoyl-[acyl-carrier protein]. (3R)-3-Hydroxyoctanoyl-[acyl-carrier protein] + NADP+ <=> 3-Oxooctanoyl-[acp] + NADPH + H+ (R04536, EC 1.1.1.100). Catalysed by 3-oxoacyl-[acyl-carrier protein] reductase: fabG.
11) (3R)-3-Hydroxyoctanoyl-[acyl-carrier protein] <=> trans-Oct-2-enoyl-[acp]. (3R)-3-Hydroxyoctanoyl-[acyl-carrier protein] <=> trans-Oct-2-enoyl-[acp] + H2O (R04537, EC 4.2.1.59). Catalysed by 3-hydroxyacyl-[acyl-carrier-protein] dehydratase: fabZ.
12) trans-Oct-2-enoyl-[acp] <=> Octanoyl-[acp]. Octanoyl-[acp] + NAD+ <=> trans-Oct-2-enoyl-[acp] + NADH + H+ (R04958, EC 1.3.1.9). Catalysed by enoyl-[acyl-carrier protein] reductase I: E3E15_04730. Alternatively: Octanoyl-[acp] + NADP+ <=> trans-Oct-2-enoyl-[acp] + NADPH + H+ (R04959, EC 1.3.1.10). Catalysed by enoyl-[acyl-carrier protein] reductase I: E3E15_04730.
13) Octanoyl-[acp] + Malonyl-[acyl-carrier protein] => 3-Oxodecanoyl-[acp]. Octanoyl-[acp] + Malonyl-[acyl-carrier protein] <=> 3-Oxodecanoyl-[acp] + CO2 + Acyl-carrier protein (R04960, EC 2.3.1.179). Catalysed by 3-oxoacyl-[acyl-carrier-protein] synthase II: fabF.
14) 3-Oxodecanoyl-[acp] <=> (3R)-3-Hydroxydecanoyl-[acyl-carrier protein]. (3R)-3-Hydroxydecanoyl-[acyl-carrier protein] + NADP+ <=> 3-Oxodecanoyl-[acp] + NADPH (R04534, EC 1.1.1.100). Catalysed by 3-oxoacyl-[acyl-carrier protein] reductase: fabG.
15) (3R)-3-Hydroxydecanoyl-[acyl-carrier protein] <=> trans-Dec-2-enoyl-[acp]. (3R)-3-Hydroxydecanoyl-[acyl-carrier protein] <=> trans-Dec-2-enoyl-[acp] + H2O (R04535, EC 4.2.1.59). Catalysed by 3-hydroxyacyl-[acyl-carrier-protein] dehydratase: fabZ.
16) trans-Dec-2-enoyl-[acp] <=> Decanoyl-[acp]. Decanoyl-[acp] + NAD+ <=> trans-Dec-2-enoyl-[acp] + NADH + H+ (R04961, EC 1.3.1.9). Catalysed by enoyl-[acyl-carrier protein] reductase I: E3E15_04730. Alternatively: Decanoyl-[acp] + NADP+ <=> trans-Dec-2-enoyl-[acp] + NADPH + H+ (R04962, EC 1.3.1.10). Catalysed by enoyl-[acyl-carrier protein] reductase I: E3E15_04730.
17) Decanoyl-[acp] + Malonyl-[acyl-carrier protein] => 3-Oxododecanoyl-[acp]. Decanoyl-[acp] + Malonyl-[acyl-carrier protein] <=> 3-Oxododecanoyl-[acp] + CO2 + Acyl-carrier protein (R04963, EC 2.3.1.179). Catalysed by 3-oxoacyl-[acyl-carrier-protein] synthase II: fabF.
18) 3-Oxododecanoyl-[acp] <=> (3R)-3-Hydroxydodecanoyl-[acyl-carrier protein]. (3R)-3-Hydroxydodecanoyl-[acyl-carrier protein] + NADP+ <=> 3-Oxododecanoyl-[acp] + NADPH + H+ (R04964, EC 1.1.1.100). Catalysed by 3-oxoacyl-[acyl-carrier protein] reductase: fabG.
19) (3R)-3-Hydroxydodecanoyl-[acyl-carrier protein] <=> trans-Dodec-2-enoyl-[acp]. (3R)-3-Hydroxydodecanoyl-[acyl-carrier protein] <=> trans-Dodec-2-enoyl-[acp] + H2O (R04965, EC 4.2.1.59). Catalysed by 3-hydroxyacyl-[acyl-carrier-protein] dehydratase: fabZ.
20) trans-Dodec-2-enoyl-[acp] <=> Dodecanoyl-[acyl-carrier protein]. Dodecanoyl-[acyl-carrier protein] + NAD+ <=> trans-Dodec-2-enoyl-[acp] + NADH + H+ (R04724, EC 1.3.1.9). Catalysed by enoyl-[acyl-carrier protein] reductase I: E3E15_04730. Alternatively: Dodecanoyl-[acyl-carrier protein] + NADP+ <=> trans-Dodec-2-enoyl-[acp] + NADPH + H+ (R04725, EC 1.3.1.10). Catalysed by enoyl-[acyl-carrier protein] reductase I: E3E15_04730.
21) Dodecanoyl-[acyl-carrier protein] + Malonyl-[acyl-carrier protein] => 3-Oxotetradecanoyl-[acp]. Dodecanoyl-[acyl-carrier protein] + Malonyl-[acyl-carrier protein] <=> 3-Oxotetradecanoyl-[acp] + CO2 + Acyl-carrier protein (R04726, EC 2.3.1.179). Catalysed by 3-oxoacyl-[acyl-carrier-protein] synthase II: fabF.
22) 3-Oxotetradecanoyl-[acp] <=> (3R)-3-Hydroxytetradecanoyl-[acyl-carrier protein]. (3R)-3-Hydroxytetradecanoyl-[acyl-carrier protein] + NADP+ <=> 3-Oxotetradecanoyl-[acp] + NADPH + H+ (R04566, EC 1.1.1.100). Catalysed by 3-oxoacyl-[acyl-carrier protein] reductase: fabG.
23) (3R)-3-Hydroxytetradecanoyl-[acyl-carrier protein] <=> trans-Tetradec-2-enoyl-[acp]. (3R)-3-Hydroxytetradecanoyl-[acyl-carrier protein] <=> trans-Tetradec-2-enoyl-[acp] + H2O (R04568, EC 4.2.1.59). Catalysed by 3-hydroxyacyl-[acyl-carrier-protein] dehydratase: fabZ.
24) trans-Tetradec-2-enoyl-[acp] <=> Tetradecanoyl-[acp]. Tetradecanoyl-[acp] + NAD+ <=> trans-Tetradec-2-enoyl-[acp] + NADH + H+ (R04966, EC 1.3.1.9). Catalysed by enoyl-[acyl-carrier protein] reductase I: E3E15_04730. Alternatively: Tetradecanoyl-[acp] + NADP+ <=> trans-Tetradec-2-enoyl-[acp] + NADPH + H+ (R04967, EC 1.3.1.10). Catalysed by enoyl-[acyl-carrier protein] reductase I: E3E15_04730.
25) Tetradecanoyl-[acp] + Malonyl-[acyl-carrier protein] => 3-Oxohexadecanoyl-[acp]. Tetradecanoyl-[acp] + Malonyl-[acyl-carrier protein] <=> 3-Oxohexadecanoyl-[acp] + CO2 + Acyl-carrier protein (R04968, EC 2.3.1.179). Catalysed by 3-oxoacyl-[acyl-carrier-protein] synthase II: fabF.
26) 3-Oxohexadecanoyl-[acp] <=> (3R)-3-Hydroxypalmitoyl-[acyl-carrier protein]. (3R)-3-Hydroxypalmitoyl-[acyl-carrier protein] + NADP+ <=> 3-Oxohexadecanoyl-[acp] + NADPH + H+ (R04543, EC 1.1.1.100). Catalysed by 3-oxoacyl-[acyl-carrier protein] reductase: fabG.
27) (3R)-3-Hydroxypalmitoyl-[acyl-carrier protein] <=> trans-Hexadec-2-enoyl-[acp]. (3R)-3-Hydroxypalmitoyl-[acyl-carrier protein] <=> trans-Hexadec-2-enoyl-[acp] + H2O (R04544, EC 4.2.1.59). Catalysed by 3-hydroxyacyl-[acyl-carrier-protein] dehydratase: fabZ.
28) trans-Hexadec-2-enoyl-[acp] <=> Hexadecanoyl-[acp]. Hexadecanoyl-[acp] + NAD+ <=> trans-Hexadec-2-enoyl-[acp] + NADH + H+ (R04969, EC 1.3.1.9). Catalysed by enoyl-[acyl-carrier protein] reductase I: E3E15_04730. Alternatively: Hexadecanoyl-[acp] + NADP+ <=> trans-Hexadec-2-enoyl-[acp] + NADPH + H+ (R04970, EC 1.3.1.10). Catalysed by enoyl-[acyl-carrier protein] reductase I: E3E15_04730.

Fatty acid biosynthesis, initiation (module M00082, complete in this genome):
1) Acetyl-CoA <=> Malonyl-CoA. ATP + Acetyl-CoA + HCO3- <=> ADP + Orthophosphate + Malonyl-CoA (R00742, EC 6.4.1.2). Catalysed by acetyl-CoA carboxylase, biotin carboxylase subunit: accC (E3E15_05250); acetyl-CoA carboxylase carboxyl transferase subunit alpha: E3E15_01255; acetyl-CoA carboxylase carboxyl transferase subunit beta: E3E15_06810; acetyl-CoA carboxylase biotin carboxyl carrier protein: E3E15_05245.
2) Malonyl-CoA => Malonyl-[acyl-carrier protein]. Malonyl-CoA + Acyl-carrier protein <=> CoA + Malonyl-[acyl-carrier protein] (R01626, EC 2.3.1.39). Catalysed by [acyl-carrier-protein] S-malonyltransferase: fabD (E3E15_05790).
3) From the substrate of step 1: Acetyl-CoA => Acetyl-[acyl-carrier protein]. Reaction R01624. No gene is listed for this step.
4) Acetyl-[acyl-carrier protein] + Malonyl-[acyl-carrier protein] => Acetoacetyl-[acp]. Reaction R04355 (fabF), as in step 1 of module M00083.
* Alternative to steps 3-4: Acetyl-CoA + Malonyl-[acyl-carrier protein] => Acetoacetyl-[acp]. Acetyl-CoA + Malonyl-[acyl-carrier protein] <=> Acetoacetyl-[acp] + CoA + CO2 (R10707, EC 2.3.1.180). Catalysed by 3-oxoacyl-[acyl-carrier-protein] synthase III: E3E15_05795.

Further reactions:
* Hexadecanoic acid => Palmitoyl-CoA. ATP + Hexadecanoic acid + CoA <=> AMP + Palmitoyl-CoA + Diphosphate (R01280, EC 6.2.1.3). Catalysed by long-chain-fatty-acid---CoA ligase: E3E15_01935, E3E15_05895.
* Acyl-[acyl-carrier protein] + Malonyl-[acyl-carrier protein] => 3-Oxoacyl-[acyl-carrier protein]. Acyl-[acyl-carrier protein] + Malonyl-[acyl-carrier protein] <=> 3-Oxoacyl-[acyl-carrier protein] + CO2 + Acyl-carrier protein (R02768, EC 2.3.1.179). Catalysed by 3-oxoacyl-[acyl-carrier-protein] synthase II: fabF.
* 3-Oxoacyl-[acyl-carrier protein] <=> (3R)-3-Hydroxyacyl-[acyl-carrier protein]. (3R)-3-Hydroxyacyl-[acyl-carrier protein] + NADP+ <=> 3-Oxoacyl-[acyl-carrier protein] + NADPH + H+ (R02767, EC 1.1.1.100). Catalysed by 3-oxoacyl-[acyl-carrier protein] reductase: fabG.
* (3R)-3-Hydroxyacyl-[acyl-carrier protein] <=> trans-2,3-Dehydroacyl-[acyl-carrier protein]. (3R)-3-Hydroxyacyl-[acyl-carrier protein] <=> trans-2,3-Dehydroacyl-[acyl-carrier protein] + H2O (R10208, EC 4.2.1.59). Catalysed by 3-hydroxyacyl-[acyl-carrier-protein] dehydratase: fabZ.
* trans-2,3-Dehydroacyl-[acyl-carrier protein] <=> Acyl-[acyl-carrier protein]. Acyl-[acyl-carrier protein] + NAD+ <=> trans-2,3-Dehydroacyl-[acyl-carrier protein] + NADH + H+ (R01403, EC 1.3.1.9). Catalysed by enoyl-[acyl-carrier protein] reductase I: E3E15_04730.
* trans-2,3-Dehydroacyl-[acyl-carrier protein] <=> Acyl-[acyl-carrier protein]. Acyl-[acyl-carrier protein] + NADP+ <=> trans-2,3-Dehydroacyl-[acyl-carrier protein] + NADPH + H+ (R01404, EC 1.3.1.10). Catalysed by enoyl-[acyl-carrier protein] reductase I: E3E15_04730.
* Hexadecanoyl-[acp] + Malonyl-[acyl-carrier protein] => 3-Oxostearoyl-[acp]. Hexadecanoyl-[acp] + Malonyl-[acyl-carrier protein] <=> 3-Oxostearoyl-[acp] + Acyl-carrier protein + CO2 (R07762, EC 2.3.1.179). Catalysed by 3-oxoacyl-[acyl-carrier-protein] synthase II: fabF.
* 3-Oxostearoyl-[acp] <=> (3R)-3-Hydroxyoctadecanoyl-[acyl-carrier protein]. 3-Oxostearoyl-[acp] + NADPH + H+ <=> (3R)-3-Hydroxyoctadecanoyl-[acyl-carrier protein] + NADP+ (R07763, EC 1.1.1.100). Catalysed by 3-oxoacyl-[acyl-carrier protein] reductase: fabG.
* (3R)-3-Hydroxyoctadecanoyl-[acyl-carrier protein] <=> (2E)-Octadecenoyl-[acp]. (3R)-3-Hydroxyoctadecanoyl-[acyl-carrier protein] <=> (2E)-Octadecenoyl-[acp] + H2O (R07764, EC 2.3.1.-, 4.2.1.-). Catalysed by 3-hydroxyacyl-[acyl-carrier-protein] dehydratase: fabZ.
* (2E)-Octadecenoyl-[acp] <=> Octadecanoyl-[acyl-carrier protein]. (2E)-Octadecenoyl-[acp] + NADH + H+ <=> Octadecanoyl-[acyl-carrier protein] + NAD+ (R07765, EC 1.3.1.9). Catalysed by enoyl-[acyl-carrier protein] reductase I: E3E15_04730.
* Long-chain fatty acid => Long-chain acyl-CoA. ATP + Long-chain fatty acid + CoA <=> AMP + Diphosphate + Long-chain acyl-CoA (R00390, EC 6.2.1.3). Catalysed by long-chain-fatty-acid---CoA ligase: E3E15_01935, E3E15_05895.

Compounds on the reference map, across all species:
Acetyl-CoA; Malonyl-CoA; Palmitoyl-CoA; Acyl-[acyl-carrier protein]; Acyl-carrier protein; Hexadecanoic acid; Malonate; Long-chain fatty acid; 3-Oxoacyl-[acyl-carrier protein]; trans-2,3-Dehydroacyl-[acyl-carrier protein]; (9Z)-Octadecenoic acid; Oleoyl-[acyl-carrier protein]; Malonyl-[acyl-carrier protein]; (3R)-3-Hydroxyacyl-[acyl-carrier protein]; Octadecanoic acid; Decanoic acid; Dodecanoic acid; Long-chain acyl-CoA; Acetyl-[acyl-carrier protein]; Octadecanoyl-[acyl-carrier protein]; cis-Dec-3-enoyl-[acp]; But-2-enoyl-[acyl-carrier protein]; (3R)-3-Hydroxybutanoyl-[acyl-carrier protein]; (3R)-3-Hydroxydecanoyl-[acyl-carrier protein]; (3R)-3-Hydroxyoctanoyl-[acyl-carrier protein]; (3R)-3-Hydroxypalmitoyl-[acyl-carrier protein]; (3R)-3-Hydroxytetradecanoyl-[acyl-carrier protein]; Dodecanoyl-[acyl-carrier protein]; Acetoacetyl-[acp]; Butyryl-[acp]; 3-Oxohexanoyl-[acp]; (3R)-3-Hydroxyhexanoyl-[acyl-carrier protein]; trans-Hex-2-enoyl-[acp]; Hexanoyl-[acp]; 3-Oxooctanoyl-[acp]; trans-Oct-2-enoyl-[acp]; Octanoyl-[acp]; 3-Oxodecanoyl-[acp]; trans-Dec-2-enoyl-[acp]; Decanoyl-[acp]; 3-Oxododecanoyl-[acp]; (3R)-3-Hydroxydodecanoyl-[acyl-carrier protein]; trans-Dodec-2-enoyl-[acp]; 3-Oxotetradecanoyl-[acp]; trans-Tetradec-2-enoyl-[acp]; Tetradecanoyl-[acp]; 3-Oxohexadecanoyl-[acp]; trans-Hexadec-2-enoyl-[acp]; Hexadecanoyl-[acp]; Octanoic acid; Tetradecanoic acid; (9Z)-Hexadecenoic acid; 3-Oxostearoyl-[acp]; (3R)-3-Hydroxyoctadecanoyl-[acyl-carrier protein]; (2E)-Octadecenoyl-[acp]; Hexadecenoyl-[acyl-carrier protein]; Long-chain acyl-[acyl-carrier protein]; n-7 Unsaturated acyl-[acyl-carrier protein]

Modules complete in this genome:
* beta-Oxidation, acyl-CoA synthesis (M00086)
* Fatty acid biosynthesis, initiation (M00082)
* Fatty acid biosynthesis, elongation (M00083)

Related pathways:
* Citrate cycle (TCA cycle); Fatty acid degradation; Glycerolipid metabolism; Glycerophospholipid metabolism; Pyruvate metabolism; Lipoic acid metabolism
